DNA replication in Rhodoglobus vestalii

Class: Genetic information processing. Proteins placed by automatic annotation (unreviewed entries).

Member: ribonucleoside-diphosphate reductase (EC 1.17.4.1). Genes: FB472_0884 (A0A8H2K541), FB472_0885 (A0A8H2PTJ1)
  a 2'-deoxyribonucleoside 5'-diphosphate + [thioredoxin]-disulfide + H2O = a ribonucleoside 5'-diphosphate + [thioredoxin]-dithiol [RHEA:23252]
